A KEGG organism pathway
Organism: Actinoplanes missouriensis (Prokaryotes > Bacteria > Actinomycetota > Actinoplanes)
The steps and any description are KEGG's general ones. This genome's genes are matched to them by orthology.

Reactions
  Isopenicillin N <=> Penicillin N (R04147, EC 5.1.1.17). Catalysed by isopenicillin-N epimerase: AMIS_70160.
  Cephalosporin C => Deacetylcephalosporin C. Cephalosporin C + H2O <=> Deacetylcephalosporin C + Acetate (R03062, EC 3.1.1.41). Catalysed by cephalosporin-C deacetylase: AMIS_29890, AMIS_56170.
  Cephalosporin C => (7R)-7-(5-Carboxy-5-oxopentanoyl)aminocephalosporinate. Cephalosporin C + H2O + Oxygen <=> (7R)-7-(5-Carboxy-5-oxopentanoyl)aminocephalosporinate + Ammonia + Hydrogen peroxide (R07400, EC 1.4.3.3). Catalysed by D-amino-acid oxidase: AMIS_14610, AMIS_39880.
  Penicillin => 6-Aminopenicillanate. Penicillin + H2O <=> Carboxylate + 6-Aminopenicillanate (R02170, EC 3.5.1.11). Catalysed by penicillin G amidase: AMIS_67490.

This pathway is Penicillin and cephalosporin biosynthesis - Actinoplanes missouriensis.
KEGG pathway ams00311
Class: Metabolism > Biosynthesis of other secondary metabolites
